Polypeptide chain elongation in Tetraodon nigroviridis

Class: Protein biosynthesis. Proteins placed by automatic annotation (unreviewed entries).

Member: protein-synthesizing GTPase (EC 3.6.5.3). Genes: GFM1 (H3CQL2)
  GTP + H2O = GDP + phosphate + H(+) [RHEA:19669]
